A KEGG organism pathway
Organism: Chlorobaculum limnaeum (Prokaryotes > Bacteria > Chlorobiota > Chlorobaculum)
Genes are placed on KEGG's reference pathway by orthology. The organism may not use every step.

Genes
- BIU88_04035: transporter [K12340]
- BIU88_09805: transporter [K12340]
- BIU88_00070: transporter [K12340]
- BIU88_11360: protein-export membrane protein SecD [K12257]
- BIU88_11355: protein-export membrane protein SecF [K03074]
- BIU88_00360: preprotein translocase subunit SecE [K03073]
- BIU88_07430: preprotein translocase subunit SecG [K03075]
- BIU88_12095: preprotein translocase subunit SecY [K03076]
- BIU88_11405: preprotein translocase subunit YajC [K03210]
- BIU88_12780: protein translocase component YidC [K03217]
- BIU88_04815: preprotein translocase subunit SecA [K03070; EC 7.4.2.8]
- BIU88_00795: signal recognition particle-docking protein FtsY [K03110]
- BIU88_05240: signal recognition particle protein [K03106; EC 3.6.5.4]
- BIU88_02610: preprotein translocase subunit TatA [K03116]
- BIU88_06335: twin arginine-targeting protein translocase TatC [K03118]
- BIU88_09655: conjugal transfer protein TrbG [K03205; EC 7.4.2.8]

This pathway is Bacterial secretion system - Chlorobaculum limnaeum.
KEGG pathway clz03070
Class: Environmental Information Processing > Membrane transport
